144184.3 (emmamglass/ProbioticsAndWomensHealth): Fructose and mannose metabolism
Organism: Corynebacterium afermentans subsp. lipophilum
9 reactions and 10 genes.
The model file names no subsystems; reactions are grouped by the subsystem or pathway that their identifiers have in BiGG, VMH, KEGG or MetaCyc, so a group may be only a fragment of its pathway.
Gene identifiers with a prefix, such as cuv:CUREI_02405, appear to be sequence matches in KEGG and can belong to other species.

- D-Mannose1-phosphate <=> D-mannose-6-phosphate in the cytosol. D-Mannose 6-phosphate 1,6-phosphomutase (EC 5.4.2.8), encoded by cuv:CUREI_02405.
- D-mannose-6-phosphate <=> 6-O-phosphonato-beta-D-fructofuranose in the cytosol. D-mannose-6-phosphate aldose-ketose-isomerase (EC 5.3.1.8), encoded by cuv:CUREI_02415 or ica:Intca_2512.
- PPi + 6-O-phosphonato-beta-D-fructofuranose <=> 1,6-di-O-phosphonato-beta-D-fructofuranose + Phosphate + H+ in the cytosol. Diphosphate:Beta-D-Fructose-6-Phosphate 1-Phosphotransferase (EC 2.7.1.90), encoded by cuv:CUREI_05235.
- ATP + D-Fructose <=> ADP + H+ + 6-O-phosphonato-beta-D-fructofuranose in the cytosol. ATP:D-fructose 6-phosphotransferase (EC 2.7.1.1, 2.7.1.4), encoded by cii:CIMIT_01870.
- D-fructose-1-phosphate <=> D-Glyceraldehyde + Glycerone-phosphate in the cytosol. D-Fructose 1-phosphate D-glyceraldehyde-3-phosphate-lyase (EC 4.1.2.13), encoded by cuv:CUREI_10045.
- ATP + D-Glyceraldehyde <=> ADP + H+ + Glyceraldehyde3-phosphate in the cytosol. ATP:D-glyceraldehyde 3-phosphotransferase (EC 2.7.1.28), encoded by cee:CENDO_00155.
- GTP + D-Mannose1-phosphate => PPi + GDP-mannose in the cytosol. Mannose-1-Phosphate Guanylyltransferase (EC 2.7.7.13), encoded by cuv:CUREI_02385.
- D-Mannitol + Protein N-pros-phosphohistidine <=> 1-O-phosphonato-D-mannitol + Protein histidine in the cytosol. Protein-N(pai)-phosphohistidine:sugar N(pai)-phosphotransferase (EC 2.7.1.69), encoded by dat:HRM2_08670.
- D-Allose 6-phosphate <=> Allulose 6-phosphate in the cytosol. D-Allose-6-Phosphate Aldose-Ketose-Isomerase (EC 5.3.1.-), encoded by cuv:CUREI_09000.

Genes: cuv:CUREI_02415, ica:Intca_2512, cuv:CUREI_05235, cuv:CUREI_02405, cuv:CUREI_10045, cee:CENDO_00155, cuv:CUREI_02385, dat:HRM2_08670, cuv:CUREI_09000, cii:CIMIT_01870